Organism: Halopseudomonas laoshanensis. Proteins placed by automatic annotation (unreviewed entries).

Sub-pathway: L-threonine from L-aspartate
Step 1 of 5: aspartate kinase (EC 2.7.2.4). Genes: DT594_01045 (A0A7V7KXT2)
  L-aspartate + ATP = 4-phospho-L-aspartate + ADP [RHEA:23776]
Step 2 of 5: aspartate-semialdehyde dehydrogenase (EC 1.2.1.11). Genes: asd (DT594_04465, A0A7V7GWG3)
  L-aspartate 4-semialdehyde + phosphate + NADP(+) = 4-phospho-L-aspartate + NADPH + H(+) [RHEA:24284]
Step 3 of 5: homoserine dehydrogenase (EC 1.1.1.3). Genes: DT594_15205 (A0A7V7KUC7), DT594_18150 (A0A7V7KUI3)
  L-homoserine + NAD(+) = L-aspartate 4-semialdehyde + NADH + H(+) [RHEA:15757]
Step 4 of 5: homoserine kinase (EC 2.7.1.39). Genes: thrB (DT594_12855, A0A7V7GSY1)
  L-homoserine + ATP = O-phospho-L-homoserine + ADP + H(+) [RHEA:13985]
Step 5 of 5: threonine synthase (EC 4.2.3.1). Genes: DT594_15200 (A0A7V7GRU5)
  O-phospho-L-homoserine + H2O = L-threonine + phosphate [RHEA:10840]

Pathway: L-threonine biosynthesis (amino-acid biosynthesis) in Halopseudomonas laoshanensis.
